Glycine, serine, alanine, and threonine metabolism in Dorea longicatena ERR1022383
Subsystem of AGORA2 Dorea longicatena ERR1022383, a genome-scale metabolic model of Dorea longicatena ERR1022383, version 2.01. It holds 20 reactions and 98 genes.

1. aspartate kinase, irreversible (ASPKi)
   L-aspartate + ATP → 4-Phospho-L-aspartate + ADP  (cytosol)
   Genes: ERR1022383.contigs.RAST.CDS.13102 or ERR1022383.contigs.RAST.CDS.2960 or ERR1022383.contigs.RAST.CDS.13878 or ERR1022383.contigs.RAST.CDS.11989 or ERR1022383.contigs.RAST.CDS.2804 or ERR1022383.contigs.RAST.CDS.7932 or ERR1022383.contigs.RAST.CDS.1132 or ERR1022383.contigs.RAST.CDS.2641 or ERR1022383.contigs.RAST.CDS.1888 or ERR1022383.contigs.RAST.CDS.16000

2. aspartate-semialdehyde dehydrogenase (ASAD), EC 1.2.1.11
   L-Aspartate 4-semialdehyde + NADP+ + phosphate ⇌ 4-Phospho-L-aspartate + H+ + NADPH  (cytosol)
   Genes: ERR1022383.contigs.RAST.CDS.16112 or ERR1022383.contigs.RAST.CDS.1750 or ERR1022383.contigs.RAST.CDS.11529 or ERR1022383.contigs.RAST.CDS.7999 or ERR1022383.contigs.RAST.CDS.6450

3. Choline sulfate sulfohydrolase (CHOLSH), EC 3.1.6.6
   Choline sulfate + H2O → Choline + H+ + sulfate  (cytosol)
   Genes: ERR1022383.contigs.RAST.CDS.12626 or ERR1022383.contigs.RAST.CDS.1370 or ERR1022383.contigs.RAST.CDS.1369

4. homoserine dehydrogenase (NADH) (HSDx), EC 1.1.1.3
   L-homoserine + NAD+ ⇌ L-Aspartate 4-semialdehyde + H+ + NADH  (cytosol)
   Genes: ERR1022383.contigs.RAST.CDS.1229 or ERR1022383.contigs.RAST.CDS.7671 or ERR1022383.contigs.RAST.CDS.11774 or ERR1022383.contigs.RAST.CDS.2804 or ERR1022383.contigs.RAST.CDS.1889 or ERR1022383.contigs.RAST.CDS.13258 or ERR1022383.contigs.RAST.CDS.2104 or ERR1022383.contigs.RAST.CDS.7546 or ERR1022383.contigs.RAST.CDS.1133

5. homoserine dehydrogenase (NADPH) (HSDy), EC 1.1.1.3
   L-homoserine + NADP+ ⇌ L-Aspartate 4-semialdehyde + H+ + NADPH  (cytosol)
   Genes: ERR1022383.contigs.RAST.CDS.13258 or ERR1022383.contigs.RAST.CDS.1889 or ERR1022383.contigs.RAST.CDS.1133 or ERR1022383.contigs.RAST.CDS.7546 or ERR1022383.contigs.RAST.CDS.2104 or ERR1022383.contigs.RAST.CDS.1229 or ERR1022383.contigs.RAST.CDS.7671 or ERR1022383.contigs.RAST.CDS.11774 or ERR1022383.contigs.RAST.CDS.2804

6. homoserine kinase (HSK), EC 2.7.1.39
   ATP + L-homoserine → ADP + H+ + O-phosphonato-L-homoserine(2-)  (cytosol)
   Genes: ERR1022383.contigs.RAST.CDS.3988 or ERR1022383.contigs.RAST.CDS.6032 or ERR1022383.contigs.RAST.CDS.12346 or ERR1022383.contigs.RAST.CDS.1228

7. Threonine Synthase (THRS), EC 4.2.3.1
   H2O + O-phosphonato-L-homoserine(2-) → phosphate + L-threonine  (cytosol)
   Genes: ERR1022383.contigs.RAST.CDS.11671 or ERR1022383.contigs.RAST.CDS.2802 or ERR1022383.contigs.RAST.CDS.7119 or ERR1022383.contigs.RAST.CDS.6735 or ERR1022383.contigs.RAST.CDS.6447

8. Threonine aldolase (THRAi)
   L-threonine → Acetaldehyde + Glycine  (cytosol)
   Genes: ERR1022383.contigs.RAST.CDS.3605 or ERR1022383.contigs.RAST.CDS.11145 or ERR1022383.contigs.RAST.CDS.1298 or ERR1022383.contigs.RAST.CDS.2263 or ERR1022383.contigs.RAST.CDS.15380

9. glycine-cleavage complex (GCCa), EC 1.4.4.2
   Glycine + H+ + Lipoylprotein → S-Aminomethyldihydrolipoylprotein + CO2  (cytosol)
   Genes: ERR1022383.contigs.RAST.CDS.10757 or (ERR1022383.contigs.RAST.CDS.5863 or ERR1022383.contigs.RAST.CDS.5256) or (ERR1022383.contigs.RAST.CDS.4434 or ERR1022383.contigs.RAST.CDS.5255)

10. glycine cleavage complex (GCCb), EC 2.1.2.10
   S-Aminomethyldihydrolipoylprotein + 5,6,7,8-Tetrahydrofolate → Dihydrolipolprotein + 5,10-Methylenetetrahydrofolate + Ammonium  (cytosol)
   Genes: (ERR1022383.contigs.RAST.CDS.16263 or ERR1022383.contigs.RAST.CDS.5254) and (ERR1022383.contigs.RAST.CDS.14721 or ERR1022383.contigs.RAST.CDS.5253)

11. glycine-cleavage complex (GCCc), EC 1.8.1.4
   Dihydrolipolprotein + NAD+ → H+ + Lipoylprotein + NADH  (cytosol)
   Genes: (ERR1022383.contigs.RAST.CDS.6278 or ERR1022383.contigs.RAST.CDS.12383 or ERR1022383.contigs.RAST.CDS.5716 or ERR1022383.contigs.RAST.CDS.5259) or (ERR1022383.contigs.RAST.CDS.10757 and (ERR1022383.contigs.RAST.CDS.5254 or ERR1022383.contigs.RAST.CDS.16263)) or ((ERR1022383.contigs.RAST.CDS.5255 or ERR1022383.contigs.RAST.CDS.4434) and (ERR1022383.contigs.RAST.CDS.5256 or ERR1022383.contigs.RAST.CDS.5863) and (ERR1022383.contigs.RAST.CDS.16263 or ERR1022383.contigs.RAST.CDS.5254))

12. glycine C-acetyltransferase (GLYAT), EC 2.3.1.29
   Acetyl-CoA + Glycine ⇌ L-2-amino-3-oxobutanoic acid + CoA  (cytosol)
   Genes: ERR1022383.contigs.RAST.CDS.9321 or ERR1022383.contigs.RAST.CDS.2957

13. L-threonine dehydrogenase (THRD), EC 1.1.1.103
   NAD+ + L-threonine → L-2-amino-3-oxobutanoic acid + H+ + NADH  (cytosol)
   Genes: ERR1022383.contigs.RAST.CDS.2955 or ERR1022383.contigs.RAST.CDS.64 or ERR1022383.contigs.RAST.CDS.589 or ERR1022383.contigs.RAST.CDS.9322

14. L-Threonine Deaminase (THRD_L), EC 4.3.1.19
   L-threonine → 2-Oxobutanoate + Ammonium  (cytosol)
   Genes: ERR1022383.contigs.RAST.CDS.9037 or ERR1022383.contigs.RAST.CDS.14032 or ERR1022383.contigs.RAST.CDS.5513 or ERR1022383.contigs.RAST.CDS.11772

15. 3-Phospho-D-glycerateNAD+ 2-oxidoreductase (PGCDr), EC 1.1.1.95
   3-Phospho-D-glycerate + NAD+ ⇌ 3-phosphonatooxypyruvate(3-) + H+ + NADH  (cytosol)
   Genes: ERR1022383.contigs.RAST.CDS.8290 or ERR1022383.contigs.RAST.CDS.5085 or ERR1022383.contigs.RAST.CDS.13916 or ERR1022383.contigs.RAST.CDS.10736 or ERR1022383.contigs.RAST.CDS.6160 or ERR1022383.contigs.RAST.CDS.5331 or ERR1022383.contigs.RAST.CDS.8261 or ERR1022383.contigs.RAST.CDS.2293 or ERR1022383.contigs.RAST.CDS.81 or ERR1022383.contigs.RAST.CDS.6039 or ERR1022383.contigs.RAST.CDS.6798 or ERR1022383.contigs.RAST.CDS.12234 or ERR1022383.contigs.RAST.CDS.8917 or ERR1022383.contigs.RAST.CDS.4274 or ERR1022383.contigs.RAST.CDS.8278 or ERR1022383.contigs.RAST.CDS.11949

16. Phosphoserine Transaminase (PSERT), EC 2.6.1.52
   3-phosphonatooxypyruvate(3-) + L-glutamate → 2-Oxoglutarate + O-Phospho-L-serine  (cytosol)
   Genes: ERR1022383.contigs.RAST.CDS.10735 or ERR1022383.contigs.RAST.CDS.8289 or ERR1022383.contigs.RAST.CDS.5330 or ERR1022383.contigs.RAST.CDS.13915 or ERR1022383.contigs.RAST.CDS.6159 or ERR1022383.contigs.RAST.CDS.4590

17. Phosphoserine Phosphatase (L-Serine) (PSP_L), EC 3.1.3.3
   H2O + O-Phospho-L-serine → phosphate + L-serine  (cytosol)
   Genes: ERR1022383.contigs.RAST.CDS.5444 or ERR1022383.contigs.RAST.CDS.1228 or ERR1022383.contigs.RAST.CDS.12346 or ERR1022383.contigs.RAST.CDS.6032 or ERR1022383.contigs.RAST.CDS.3988

18. glycine hydroxymethyltransferase (GHMT2)
   L-serine + 5,6,7,8-Tetrahydrofolate → Glycine + H2O + 5,10-Methylenetetrahydrofolate  (cytosol)
   Genes: ERR1022383.contigs.RAST.CDS.7278 or ERR1022383.contigs.RAST.CDS.11023 or ERR1022383.contigs.RAST.CDS.4885 or ERR1022383.contigs.RAST.CDS.5252 or ERR1022383.contigs.RAST.CDS.7591 or ERR1022383.contigs.RAST.CDS.2527 or ERR1022383.contigs.RAST.CDS.6279 or ERR1022383.contigs.RAST.CDS.11024 or ERR1022383.contigs.RAST.CDS.5986

19. serine-pyruvate aminotransferase (SPTc), EC 2.6.1.51
   Pyruvate + L-serine ⇌ L-alanine + 3-hydroxypyruvate  (cytosol)
   Genes: ERR1022383.contigs.RAST.CDS.130 and (ERR1022383.contigs.RAST.CDS.130 or ERR1022383.contigs.RAST.CDS.8416)

20. d_Serine deaminase (SERD_D), EC 4.3.1.18
   D-serine → Ammonium + Pyruvate  (cytosol)
   Genes: ERR1022383.contigs.RAST.CDS.4654

Genes: ERR1022383.contigs.RAST.CDS.16112, ERR1022383.contigs.RAST.CDS.1750, ERR1022383.contigs.RAST.CDS.11529, ERR1022383.contigs.RAST.CDS.7999, ERR1022383.contigs.RAST.CDS.6450, ERR1022383.contigs.RAST.CDS.13102, ERR1022383.contigs.RAST.CDS.2960, ERR1022383.contigs.RAST.CDS.13878, ERR1022383.contigs.RAST.CDS.11989, ERR1022383.contigs.RAST.CDS.2804, ERR1022383.contigs.RAST.CDS.7932, ERR1022383.contigs.RAST.CDS.1132, ERR1022383.contigs.RAST.CDS.2641, ERR1022383.contigs.RAST.CDS.1888, ERR1022383.contigs.RAST.CDS.16000, ERR1022383.contigs.RAST.CDS.12626, ERR1022383.contigs.RAST.CDS.1370, ERR1022383.contigs.RAST.CDS.1369, ERR1022383.contigs.RAST.CDS.10757, ERR1022383.contigs.RAST.CDS.5863, ERR1022383.contigs.RAST.CDS.5256, ERR1022383.contigs.RAST.CDS.4434, ERR1022383.contigs.RAST.CDS.5255, ERR1022383.contigs.RAST.CDS.16263, ERR1022383.contigs.RAST.CDS.5254, ERR1022383.contigs.RAST.CDS.14721, ERR1022383.contigs.RAST.CDS.5253, ERR1022383.contigs.RAST.CDS.6278, ERR1022383.contigs.RAST.CDS.12383, ERR1022383.contigs.RAST.CDS.5716, ERR1022383.contigs.RAST.CDS.5259, ERR1022383.contigs.RAST.CDS.7278, ERR1022383.contigs.RAST.CDS.11023, ERR1022383.contigs.RAST.CDS.4885, ERR1022383.contigs.RAST.CDS.5252, ERR1022383.contigs.RAST.CDS.7591, ERR1022383.contigs.RAST.CDS.2527, ERR1022383.contigs.RAST.CDS.6279, ERR1022383.contigs.RAST.CDS.11024, ERR1022383.contigs.RAST.CDS.5986, ERR1022383.contigs.RAST.CDS.9321, ERR1022383.contigs.RAST.CDS.2957, ERR1022383.contigs.RAST.CDS.1229, ERR1022383.contigs.RAST.CDS.7671, ERR1022383.contigs.RAST.CDS.11774, ERR1022383.contigs.RAST.CDS.1889, ERR1022383.contigs.RAST.CDS.13258, ERR1022383.contigs.RAST.CDS.2104, ERR1022383.contigs.RAST.CDS.7546, ERR1022383.contigs.RAST.CDS.1133, ERR1022383.contigs.RAST.CDS.3988, ERR1022383.contigs.RAST.CDS.6032, ERR1022383.contigs.RAST.CDS.12346, ERR1022383.contigs.RAST.CDS.1228, ERR1022383.contigs.RAST.CDS.8290, ERR1022383.contigs.RAST.CDS.5085, ERR1022383.contigs.RAST.CDS.13916, ERR1022383.contigs.RAST.CDS.10736, ERR1022383.contigs.RAST.CDS.6160, ERR1022383.contigs.RAST.CDS.5331, ERR1022383.contigs.RAST.CDS.8261, ERR1022383.contigs.RAST.CDS.2293, ERR1022383.contigs.RAST.CDS.81, ERR1022383.contigs.RAST.CDS.6039, ERR1022383.contigs.RAST.CDS.6798, ERR1022383.contigs.RAST.CDS.12234, ERR1022383.contigs.RAST.CDS.8917, ERR1022383.contigs.RAST.CDS.4274, ERR1022383.contigs.RAST.CDS.8278, ERR1022383.contigs.RAST.CDS.11949, ERR1022383.contigs.RAST.CDS.10735, ERR1022383.contigs.RAST.CDS.8289, ERR1022383.contigs.RAST.CDS.5330, ERR1022383.contigs.RAST.CDS.13915, ERR1022383.contigs.RAST.CDS.6159, ERR1022383.contigs.RAST.CDS.4590, ERR1022383.contigs.RAST.CDS.5444, ERR1022383.contigs.RAST.CDS.4654, ERR1022383.contigs.RAST.CDS.130, ERR1022383.contigs.RAST.CDS.8416, ERR1022383.contigs.RAST.CDS.3605, ERR1022383.contigs.RAST.CDS.11145, ERR1022383.contigs.RAST.CDS.1298, ERR1022383.contigs.RAST.CDS.2263, ERR1022383.contigs.RAST.CDS.15380, ERR1022383.contigs.RAST.CDS.2955, ERR1022383.contigs.RAST.CDS.64, ERR1022383.contigs.RAST.CDS.589, ERR1022383.contigs.RAST.CDS.9322, ERR1022383.contigs.RAST.CDS.9037, ERR1022383.contigs.RAST.CDS.14032, ERR1022383.contigs.RAST.CDS.5513, ERR1022383.contigs.RAST.CDS.11772, ERR1022383.contigs.RAST.CDS.11671, ERR1022383.contigs.RAST.CDS.2802, ERR1022383.contigs.RAST.CDS.7119, ERR1022383.contigs.RAST.CDS.6735, ERR1022383.contigs.RAST.CDS.6447